Lycopene biosynthesis in Nelumbo nucifera

Class: Carotenoid biosynthesis. Proteins placed by automatic annotation (unreviewed entries).

Member: 15-cis-phytoene desaturase (EC 1.3.5.5). Genes: LOC104589429 (A0A1U7YZH2)
  2 a plastoquinone + 15-cis-phytoene = 9,9',15-tri-cis-zeta-carotene + 2 a plastoquinol [RHEA:30287]
Member: 9,9'-di-cis-zeta-carotene desaturase (EC 1.3.5.6). Genes: LOC104596524 (A0A1U8A2W1), HUJ06_020999 (A0A822XKR2)
  9,9'-di-cis-zeta-carotene + 2 a quinone = 7,7',9,9'-tetra-cis-lycopene + 2 a quinol [RHEA:30955]
Member: prolycopene isomerase (EC 5.2.1.13). Genes: LOC104601462 (A0A1U8ACG5), HUJ06_030500 (A0A822Y9P7)
  7,7',9,9'-tetra-cis-lycopene = all-trans-lycopene [RHEA:30971]
